Organism: Gracilimonas mengyeensis. Proteins placed by automatic annotation (unreviewed entries).

Sub-pathway: UDP-alpha-D-glucuronate from UDP-alpha-D-glucose
Step 1 of 1: UDP-glucose 6-dehydrogenase (EC 1.1.1.22). Genes: SAMN06265219_12121 (A0A521FMC2)
  UDP-alpha-D-glucose + 2 NAD(+) + H2O = UDP-alpha-D-glucuronate + 2 NADH + 3 H(+) [RHEA:23596]

Pathway: UDP-alpha-D-glucuronate biosynthesis (nucleotide-sugar biosynthesis) in Gracilimonas mengyeensis.
